L-isoleucine biosynthesis in Janibacter melonis

Class: Amino-acid biosynthesis. Proteins placed by automatic annotation (unreviewed entries).

Sub-pathway: 2-oxobutanoate from L-threonine
Step 1 of 1: threonine ammonia-lyase (EC 4.3.1.19). Genes: ilvA (AWH69_04365, A0A176QH26)
  L-threonine = 2-oxobutanoate + NH4(+) [RHEA:22108]

Sub-pathway: 2-oxobutanoate from pyruvate
Step 1 of 3: (R)-citramalate synthase (EC 2.3.3.21). Genes: AWH69_09260 (A0A176QA93)
  pyruvate + acetyl-CoA + H2O = (3R)-citramalate + CoA + H(+) [RHEA:19045]

Sub-pathway: L-isoleucine from 2-oxobutanoate
Step 1 of 4: acetolactate synthase (EC 2.2.1.6). Genes: AWH69_09220 (A0A176QAF5), AWH69_09215 (A0A176QBZ0)
  2 pyruvate + H(+) = (2S)-2-acetolactate + CO2 [RHEA:25249]
Step 2 of 4: ketol-acid reductoisomerase (NADP(+)) (EC 1.1.1.86); ketol-acid reductoisomerase [NAD(P)(+)] (EC 1.1.1.383). Genes: ilvC (AWH69_09225, A0A176QAF0)
  (2R)-2,3-dihydroxy-3-methylbutanoate + NADP(+) = (2S)-2-acetolactate + NADPH + H(+) [RHEA:22068]
  (2R,3R)-2,3-dihydroxy-3-methylpentanoate + NADP(+) = (S)-2-ethyl-2-hydroxy-3-oxobutanoate + NADPH + H(+) [RHEA:13493]
Step 3 of 4: dihydroxy-acid dehydratase (EC 4.2.1.9). Genes: ilvD (AWH69_09240, A0A176QAC6)
  (2R,3R)-2,3-dihydroxy-3-methylpentanoate = (S)-3-methyl-2-oxopentanoate + H2O [RHEA:27694]
  (2R)-2,3-dihydroxy-3-methylbutanoate = 3-methyl-2-oxobutanoate + H2O [RHEA:24809]
Step 4 of 4: branched-chain-amino-acid transaminase (EC 2.6.1.42). Genes: AWH69_09250 (A0A176QA86)
  L-isoleucine + 2-oxoglutarate = (S)-3-methyl-2-oxopentanoate + L-glutamate [RHEA:24801]
  L-valine + 2-oxoglutarate = 3-methyl-2-oxobutanoate + L-glutamate [RHEA:24813]
  L-leucine + 2-oxoglutarate = 4-methyl-2-oxopentanoate + L-glutamate [RHEA:18321]
